Glycine biosynthesis in Vibrio aquimaris

Class: Amino-acid biosynthesis. Proteins placed by automatic annotation (unreviewed entries).

Sub-pathway: glycine from L-serine
Step 1 of 1: glycine hydroxymethyltransferase (EC 2.1.2.1). Genes: glyA1 (FIV01_03525, A0A5P9CGQ6), glyA2 (FIV01_10225, A0A5P9CKN3), glyA3 (FIV01_17170, A0A5P9CPK1)
  (6R)-5,10-methylene-5,6,7,8-tetrahydrofolate + glycine + H2O = (6S)-5,6,7,8-tetrahydrofolate + L-serine [RHEA:15481]
